Pentose phosphate pathway in Natronococcus jeotgali DSM 18795

Class: Carbohydrate degradation. Proteins placed by automatic annotation (unreviewed entries).

Sub-pathway: D-ribose 5-phosphate from D-ribulose 5-phosphate (non-oxidative stage)
Step 1 of 1: ribose-5-phosphate isomerase (EC 5.3.1.6). Genes: rpiA (C492_05405, L9XRA0)
  aldehydo-D-ribose 5-phosphate = D-ribulose 5-phosphate [RHEA:14657]

Sub-pathway: D-ribulose 5-phosphate from D-glucose 6-phosphate (oxidative stage)
Step 1 of 3: glucose-6-phosphate dehydrogenase [NAD(P)(+)] (EC 1.1.1.363). Genes: C492_06866 (L9XQW6)
  D-glucose 6-phosphate + NAD(+) = 6-phospho-D-glucono-1,5-lactone + NADH + H(+) [RHEA:38215]

Not placed at a step:
Member: phosphogluconate dehydrogenase (NAD(+)-dependent, decarboxylating) (EC 1.1.1.343). Genes: C492_03881 (L9XXV5)
  6-phospho-D-gluconate + NAD(+) = D-ribulose 5-phosphate + CO2 + NADH [RHEA:33023]
